Nitrogen metabolism in Aplosporella prunicola CBS 121167

Class: Energy metabolism. Proteins placed by automatic annotation (unreviewed entries).

Member: glutamate synthase (NADH) (EC 1.4.1.14). Genes: K452DRAFT_294685 (A0A6A6BTB8)
  2 L-glutamate + NAD(+) = L-glutamine + 2-oxoglutarate + NADH + H(+) [RHEA:13753]
